# Protein homeostasis > ubiquitin-proteasome system > ubiquitin-fold protein deconjugation > RUB deconjugation > deneddylase activities > hydrolase (UCH3)

Organism: Vaccinium macrocarpon
Source: MapMan bin assignment (PLAZA 5.0)

Genes assigned to this bin (2):
- vmacro00024
- vmacro00025

Identifier: 19.2.3.3.2.2
Parent bin: Protein homeostasis > ubiquitin-proteasome system > ubiquitin-fold protein deconjugation > RUB deconjugation > deneddylase activities
